# RNA biosynthesis > RNA polymerase II-dependent transcription > transcription elongation > ELONGATOR transcription elongation complex

Organism: Trifolium pratense
Source: MapMan bin assignment (PLAZA 5.0)

RNA biosynthesis > RNA polymerase II-dependent transcription > transcription elongation > ELONGATOR transcription elongation complex > component ELP1 (1):
TPR.G13985

RNA biosynthesis > RNA polymerase II-dependent transcription > transcription elongation > ELONGATOR transcription elongation complex > component ELP2 (1):
- TPR.G18855

RNA biosynthesis > RNA polymerase II-dependent transcription > transcription elongation > ELONGATOR transcription elongation complex > component ELP3 (1):
- TPR.G3286

RNA biosynthesis > RNA polymerase II-dependent transcription > transcription elongation > ELONGATOR transcription elongation complex > component ELP4 (2):
TPR.G11130 TPR.G5292

RNA biosynthesis > RNA polymerase II-dependent transcription > transcription elongation > ELONGATOR transcription elongation complex > component ELP5 (1):
TPR.G23017

RNA biosynthesis > RNA polymerase II-dependent transcription > transcription elongation > ELONGATOR transcription elongation complex > component ELP6 (1):
- TPR.G10191

RNA biosynthesis > RNA polymerase II-dependent transcription > transcription elongation > ELONGATOR transcription elongation complex > associated regulatory component DRL1 (1):
TPR.G19440

Identifier: 15.3.5.2
Parent bin: RNA biosynthesis > RNA polymerase II-dependent transcription > transcription elongation
Child terms with annotated genes: RNA biosynthesis > RNA polymerase II-dependent transcription > transcription elongation > ELONGATOR transcription elongation complex > component ELP1 (1); RNA biosynthesis > RNA polymerase II-dependent transcription > transcription elongation > ELONGATOR transcription elongation complex > component ELP2 (1); RNA biosynthesis > RNA polymerase II-dependent transcription > transcription elongation > ELONGATOR transcription elongation complex > component ELP3 (1); RNA biosynthesis > RNA polymerase II-dependent transcription > transcription elongation > ELONGATOR transcription elongation complex > component ELP4 (2); RNA biosynthesis > RNA polymerase II-dependent transcription > transcription elongation > ELONGATOR transcription elongation complex > component ELP5 (1); RNA biosynthesis > RNA polymerase II-dependent transcription > transcription elongation > ELONGATOR transcription elongation complex > component ELP6 (1); RNA biosynthesis > RNA polymerase II-dependent transcription > transcription elongation > ELONGATOR transcription elongation complex > associated regulatory component DRL1 (1)
